EMBL GEMs Dysgonomonas macrotermitis DSM 27370: Exchange and demand reactions
Organism: Dysgonomonas macrotermitis DSM 27370
147 reactions.

Boundary reactions, extracellular space, both ways: D-Glucose; H2O; H+; 2-Phosphoglycolate; L-Leucine; 3-Methylbutanoic acid; L-alanine-D-glutamate-meso-2,6-diaminoheptanedioate; 4-Hydroxybenzaldehyde; 4-Hydroxy-benzyl alcohol; Chloride; 5-Dehydro-D-gluconate; Dextrin; L-Arabinose; Alpha-L-Arabinan (3 subunits); L Arabinitol; 4-Aminobutanoate; Acetaldehyde; Acetate; Choline; Phosphate; Adenosine; Inosine; Ammonium; Adenine; 2-Oxoglutarate; D-Alanyl-D-alanine; L-Asparagine; L-Glutamine; L-Arginine; Allantoin; Maltose; Amylose (n=300 repeat units, alpha-1,4-glc); N-Acetyl-D-glucosamine(anhydrous)N-Acetylmuramic acid; D Arabinose; Fe3+; Arsenite; Arsenate; Potassium; Cellobiose; Methanol; Butyrate (n-C4:0); Calcium; Choline sulfate; Citrate; Magnesium; Mn2+; Co2+; Zinc; Formate; Cold adapted KDO(2)-lipid (A); Oxalate; CO2; Cu2+; O2; L-Glutamate; Cytidine; Diacetyl; Deoxyadenosine; Deoxyinosine; Decanoate (n-C10:0); Deoxycytidine; Deoxyguanosine; D-Lactate; Deoxyuridine; Phosphoethanolamine KDO(2)-lipid (A); D-Galacturonate; Ethanolamine; Ethanol; H2; Fe2+; D-Fructose; D-Fructuronate; L-Fucose; D-Glucose 1-phosphate; Sn-Glycero-3-phosphoethanolamine; Alpha-D-Galactose 1-phosphate; D-Galactose; Galactomannan(n=4 repeat units mannose, alpha-1,4 man); Galactomannan (n=600 repeat units mannose, alpha-1,4 man); Galactomannan(n=6 repeat units mannose, alpha-1,4 man); Galactitol; Reduced glutathione; D-Gluconate; D-Glucuronate; Beta-1,3/1,4-glucan (Barley, n=6, Glc beta1->3,4 Glc); Beta-1,3/1,4-glucan (Barley, n=4, Glc beta1->3,4 Glc); Glycerol 3-phosphate; D-Glyceraldehyde; Glycogen (n=1500 repeat units) (glc alpha 1,4/6 glc); Glycerol; Guanosine; Oxidized glutathione; Hydrogen peroxide; Guanine; Hydrogen sulfide; 4-Hydroxyphenylacetate; 3-(3-hydroxy-phenyl)propionate; Taurine; L-Idonate; L-Isoleucine; KDO(2)-lipid IV(A); Alpha L Arabinan; Lactose; L-alanine-D-glutamate; L-alanine-L-glutamate; Laminaribiose; Laminarin (n=30 repeat units, beta -1,3 glc); L-Lyxose; Maltoheptaose; Mannotetraose; Melibiose; L-Methionine; Undecaprenyl diphosphate; Methanesulfonate; Nitrite; Nitrate; Uridine; Undecaprenyl diphosphate galactose-rhamnose-mannose-abequose-acetyl; Octanoate (n-C8:0); Phthiocerol dimycocerosate A (Mtb); Propionate (n-C3:0); L-Prolinylglycine; Pyridoxine; Pyruvate; Sulfate; L-Valine; Raffinose; Spermidine; L-Rhamnose; D-Sorbitol; Sulfite; D-tartrate; Thiamin; Thymidine; Toluene; Trehalose; Thiosulfate; Undecaprenyl phosphate; Uracil; Xanthine; Xanthosine; Xylan (12 backbone units, 3 glcur side chain); Xylan (4 backbone units, 1 glcur side chain); Xylan (8 backbone units, 2 glcur side chain); Xylotriose; D-Xylose; Xylobiose.